EMBL GEMs Nocardia rhamnosiphila NBRC 108938 NRRL B 24637, a genome-scale metabolic model of Nocardia rhamnosiphila NBRC 108938 NRRL B 24637: subsystems with one or two reactions
The model file names no subsystems; reactions are grouped by the subsystem or pathway that their identifiers have in BiGG, VMH, KEGG or MetaCyc, so a group may be only a fragment of its pathway.

Aromatic Acid Breakdown
1. HPA permease
   H+ [periplasm] + 3 Hydroxyphenylacetic acid [periplasm] → H+ [cytosol] + 3 Hydroxyphenylacetic acid [cytosol]
   Genes: WP_030525659.1 or NRH01S_RS07220 [WP_036512383_1]
2. HPA monooxygenase, EC 1.14.14.9
   H+ + NADH + O2 + 3 Hydroxyphenylacetic acid → H2O + NAD+ + 3-4-Dihydroxyphenylacetate  (cytosol)

Benzoate degradation
1. 3-oxoadipyl-CoA thiolase, EC 2.3.1.174
   CoA + 3-Oxoadipyl-CoA → Acetyl-CoA + Succinyl-CoA  (cytosol)
   Genes: NRH01S_RS01070 [WP_030520376_1] or NRH01S_RS01030 [WP_030520383_1] or NRH01S_RS18925 [WP_030523561_1]

Urea cycle and metabolism of amino groups
1. 4-Aminobutyraldehyde:NAD+ oxidoreductase, EC 1.2.1.3
   4-Aminobutanal + H2O + NADP+ → 4-Aminobutanoate + 2 H+ + NADPH  (cytosol)
   Genes: adh [WP_030522162_1]

Aminosugars metabolism
1. Phosphoacetylglucosamine mutase, EC 5.4.2.3
   N-Acetyl-D-glucosamine 6-phosphate ⇌ N-Acetyl-D-glucosamine 1-phosphate  (cytosol)
   Genes: glmM [WP_030522247_1]

Purine synthesis
1. Adenosine kinase
   Adenosine + GTP → AMP + GDP + H+  (cytosol)
   Genes: NRH01S_RS13070 [WP_030523897_1]
2. Adenosine kinase
   Adenosine + DGTP → AMP + DGDP + H+  (cytosol)
   Genes: NRH01S_RS13070 [WP_030523897_1]

Thiamine metabolism
1. 4 amino 5 hydroxymethyl 2 methylpyrimidine synthetase
   5-amino-1-(5-phospho-D-ribosyl)imidazole + 2 H+ → 4-Amino-5-hydroxymethyl-2-methylpyrimidine + Glycolaldehyde + Phosphate  (cytosol)
   Genes: thiC [WP_030524687_1]

IMP Biosynthesis
1. Phosphoribosylaminoimidazole carboxylase, EC 4.1.1.21
   5-amino-1-(5-phospho-D-ribosyl)imidazole + CO2 ⇌ 5-amino-1-(5-phospho-D-ribosyl)imidazole-4-carboxylate + H+  (cytosol)
   Genes: (WP_030522483.1 and NRH01S_RS29525 [WP_030522484_1]) or (NRH01S_RS29525 [WP_030522484_1] and NRH01S_RS17770 [WP_030523340_1])

Glycerolipid metabolism
1. Alcohol dehydrogenase  glycerol  NADP, EC 1.1.1.72
   D-Glyceraldehyde + H+ + NADPH → Glycerol + NADP+  (cytosol)
   Genes: NRH01S_RS04070 [WP_030519792_1] or NRH01S_RS33050 [WP_030525626_1]
2. D-Glyceraldehyde dehydrogenase, EC 1.2.1.3
   D-Glyceraldehyde + H2O + NAD+ → (R)-Glycerate + 2 H+ + NADH  (cytosol)
   Genes: NRH01S_RS02815 [WP_030520039_1] or adh [WP_030522162_1]

Purine metabolism
1. Allantoin transport in via proton symport
   Allantoin [extracellular space] + H+ [extracellular space] ⇌ Allantoin [cytosol] + H+ [cytosol]
2. Nucleoside diphosphate kinase  ATPIDP, EC 2.7.4.6
   ATP + IDP → ADP + ITP  (cytosol)
   Genes: ndk [WP_030523235_1]

Ubiquinone Biosynthesis
1. S-adenosylmethione:2-demthylmenaquinone methyltransferase (menaquinone 8)
   2-Demethylmenaquinone 8 + S-Adenosyl-L-methionine + H+ → S-Adenosyl-L-homocysteine + Menaquinol 8  (cytosol)
   Genes: NRH01S_RS33060 [WP_030525628_1]

Starch metabolism
1. Amylose hydrolysis by alpha-1,4-amylase
   199 H2O + Amylose (n=300 repeat units, alpha-1,4-glc) → 100 D-Glucose + 100 Maltose  (extracellular space)
   Genes: NRH01S_RS30265 [WP_030525501_1]

Alternate Carbon and Nitrogen source, Amines and Polyamines Metabolism
1. Betaine-aldehyde dehydrogenase, EC 1.2.1.8
   Betaine aldehyde + H2O + NADP+ → Glycine betaine + 2 H+ + NADPH  (cytosol)
   Genes: NRH01S_RS05110 [WP_030519585_1] or NRH01S_RS28125 [WP_081876809_1]
2. CHOLINE-SULFATASE-RXN, EC 3.1.6.6
   H2O + Choline sulfate → Choline + H+ + Sulfate  (cytosol)
   Genes: NRH01S_RS30420 [WP_030525254_1]

Other Amino Acid Metabolism
1. Choline dehydrogenase, EC 1.1.1.1
   Choline + NAD+ → Betaine aldehyde + H+ + NADH  (cytosol)
   Genes: WP_081876629.1
2. NH4OH dissociation
   H+ + Ammonium hydroxide ⇌ H2O + Ammonium  (cytosol)

Transport, ABC system
1. Choline sulfate ABC transporter
   ATP [cytosol] + H2O [cytosol] + Choline sulfate [periplasm] → ADP [cytosol] + H+ [cytosol] + Phosphate [cytosol] + Choline sulfate [cytosol]
   Genes: NRH01S_RS07265 [WP_030519164_1] and NRH01S_RS28900 [WP_030525160_1] and WP_081876702.1
2. Urea transport via ABC system (periplasm)
   ATP [cytosol] + H2O [cytosol] + Urea [periplasm] → ADP [cytosol] + H+ [cytosol] + Phosphate [cytosol] + Urea [cytosol]
   Genes: NRH01S_RS05530 [WP_030519502_1] and urtC [WP_030521851_1] and urtD [WP_030521852_1] and urtE [WP_030521853_1] and urtA [WP_081876876_1]

Pyrimidine metabolism
1. DCTP deaminase, EC 3.5.4.13
   CTP + H+ + H2O → Ammonium + UTP  (cytosol)
   Genes: dcd [WP_030524835_1]

Secondary transporters
1. 2-dehydro-3-deoxy-D-gluconate transport via proton symport, reversible
   2-Dehydro-3-deoxy-D-gluconate [extracellular space] + H+ [extracellular space] ⇌ 2-Dehydro-3-deoxy-D-gluconate [cytosol] + H+ [cytosol]

Amino acids and related molecules
1. Dihydroxy acid dehydratase  2 3 dihydroxy 3 methylpentanoate
   (R)-2,3-Dihydroxy-3-methylpentanoate → H2O + R 2 Oxo 3 methylpentanoate  (cytosol)
   Genes: NRH01S_RS07175 [WP_030519182_1]
2. Isoleucine dehydrogenase, EC 1.4.1.20, 1.4.1.9
   H2O + L-Isoleucine + NAD+ ⇌ H+ + NADH + Ammonium + R 2 Oxo 3 methylpentanoate  (cytosol)

Folate biosynthesis
1. Dihydroneopterin aldolase
   Dihydroneopterin → Glycolaldehyde + 2 Amino 4 hydroxy 6 hydroxymethyl 7 8 dihydropteridine  (cytosol)

UTP/CTP de novo Synthesis
1. DHORD3, EC 1.3.3.1
   (S)-Dihydroorotate + Menaquinone 6 ⇌ Orotate + Menaquinol 6  (cytosol)
   Genes: NRH01S_RS03005 [WP_063045237_1]

Riboflavin metabolism
1. GTP cyclohydrolase II
   GTP + 3 H2O → Formate + 2 H+ + Diphosphate + 2 5 Diamino 6 hydroxy 4 5 phosphoribosylamino pyrimidine  (cytosol)
   Genes: NRH01S_RS10900 [WP_030521457_1] or NRH01S_RS02990 [WP_051714220_1]
2. Diaminohydroxyphosphoribosylaminopyrimidine deaminase
   H+ + H2O + 2 5 Diamino 6 hydroxy 4 5 phosphoribosylamino pyrimidine → 5-Amino-6-(5'-phosphoribosylamino)uracil + Ammonium  (cytosol)

Fatty acid synthesis
1. Fatty acid biosynthesis (n-C20:0)
   3 H+ + Malonyl-[acyl-carrier protein] + 2 NADPH + Octadecanoyl-ACP (n-C18:0ACP) → Acyl carrier protein + CO2 + H2O + 2 NADP+ + Eicosanoyl-ACP (n-C20:0)  (cytosol)

Methane metabolism
1. Formate dehydrogenase, EC 1.2.1.2
   Formate + NAD+ → CO2 + NADH  (cytosol)
   Genes: NRH01S_RS32030 [WP_030523246_1] and fdhD [WP_030523247_1]

Wood Ljungadhl Pathway
1. Formate Dehydrogenase(Ferredoxin dependent)
   CO2 + H+ + Ferredoxin (reduced form 4:2) → Formate + Ferredoxin (oxidized form 4:2)  (cytosol)
   Genes: NRH01S_RS00565 [WP_051714320_1]

Photosynthesis
1. Ferredoxin---NADP+ reductase, EC 1.18.1.2
   H+ + NADP+ + 2 Reduced ferredoxin ⇌ NADPH + 2 Oxidized ferredoxin  (cytosol)

Respiratory chain
1. FRDO, EC 1.18.1.2
   NADP+ + Reduced ferredoxin ⇌ H+ + NADPH + Oxidized ferredoxin  (cytosol)
   Genes: NRH01S_RS10610 [WP_030521515_1] and NRH01S_RS10605 [WP_030521516_1]

One carbon pool by folate
1. Glycine cleavage complex, EC 2.1.2.10
   5,6,7,8-Tetrahydrofolate + S Aminomethyldihydrolipoylprotein → 5,10-Methylenetetrahydrofolate + Ammonium + Dihydrolipolprotein  (cytosol)
   Genes: gcvT [WP_030523906_1]

Glucan Metabolism
1. Glucan hydrolysis by beta-1,4- and beta-1,3 glucosidase
   3 H2O + Beta-1,3/1,4-glucan (Barley, n=4, Glc beta1->3,4 Glc) → 4 D-Glucose  (cytosol)
   Genes: NRH01S_RS03735 [WP_030519856_1]
2. Glucan hydrolysis by beta-1,4- and beta-1,3 glucosidase
   5 H2O + Beta-1,3/1,4-glucan (Barley, n=6, Glc beta1->3,4 Glc) → 6 D-Glucose  (cytosol)
   Genes: NRH01S_RS03735 [WP_030519856_1]

Glyoxylate and dicarboxylate metabolism
1. Glycolate oxidase, EC 1.1.3.15
   Glycolate + O2 → Glyoxylate + Hydrogen peroxide  (cytosol)
   Genes: NRH01S_RS29410 [WP_030522462_1] or NRH01S_RS15360 [WP_081877194_1]
2. Glyoxylate oxidase
   Glyoxylate + H2O + NAD+ → 2 H+ + NADH + Oxalate  (cytosol)
   Genes: NRH01S_RS02815 [WP_030520039_1] or adh [WP_030522162_1]

Glycine, serine, alanine, and threonine metabolism
1. Glycine C acetyltransferase  irreversible, EC 2.3.1.37
   L-2-Amino-3-oxobutanoate + CoA → Acetyl-CoA + Glycine  (cytosol)
   Genes: WP_051714852.1
2. HSDx, EC 1.1.1.3
   L-Homoserine + NAD+ ⇌ L-Aspartate 4-semialdehyde + H+ + NADH  (cytosol)
   Genes: NRH01S_RS29125 [WP_051714774_1]

Glyoxylate Metabolism
1. Glycerate kinase, EC 2.7.1.31
   ATP + (R)-Glycerate → 3-Phospho-D-glycerate + ADP + H+  (cytosol)
   Genes: NRH01S_RS07115 [WP_030519193_1] or NRH01S_RS28265 [WP_030520728_1]
2. Glycolate dehydrogenase (NAD), EC 1.1.1.79
   Glyoxylate + H+ + NADH → Glycolate + NAD+  (cytosol)
   Genes: WP_030519200.1 or WP_030524439.1

Glycogen Metabolism
1. Glycogen hydrolysis by samylases
   1124 H2O + Glycogen (n=1500 repeat units) (glc alpha 1,4/6 glc) → 750 D-Glucose + 375 Maltose  (extracellular space)
   Genes: NRH01S_RS30265 [WP_030525501_1]

Glutathione metabolism
1. Glutathione peridoxase, EC 1.11.1.9
   2 Reduced glutathione + Hydrogen peroxide → Oxidized glutathione + 2 H2O  (cytosol)
   Genes: NRH01S_RS17625 [WP_030523311_1]
2. Glutathione hydralase (periplasmic), EC 3.4.19, 3.4.19.13
   Reduced glutathione + H2O → Cys-Gly + L-Glutamate  (cytosol)

Terpenoid backbone biosynthesis
1. Hydroxymethylglutaryl-CoA lyase, EC 4.1.3.4
   Hydroxymethylglutaryl CoA → Acetoacetate + Acetyl-CoA  (cytosol)
   Genes: NRH01S_RS04240 [WP_030519758_1] or NRH01S_RS11345 [WP_030521368_1]

Citrate cycle (TCA cycle)
1. Isocitrate dehydrogenase (NAD), EC 1.1.1.41
   Isocitrate + NAD+ ⇌ 2-Oxoglutarate + CO2 + NADH  (cytosol)
   Genes: NRH01S_RS12225 [WP_030523729_1]

Channel-type facilitator
1. Potassium transport out via proton antiport
   Potassium [cytosol] + H+ [extracellular space] → H+ [cytosol] + Potassium [extracellular space]
   Genes: NRH01S_RS31600 [WP_030520632_1] or NRH01S_RS25470 [WP_030524672_1] or NRH01S_RS25475 [WP_030524673_1] or NRH01S_RS25480 [WP_030524674_1]
2. Nitrite transport, extracellular
   Nitrite [cytosol] → Nitrite [extracellular space]
   Genes: NRH01S_RS18085 [WP_030523403_1] or NRH01S_RS18100 [WP_051714880_1]

Laminarine Metabolism
1. Laminaribiase
   H2O + Laminaribiose → 2 D-Glucose  (cytosol)
   Genes: NRH01S_RS03735 [WP_030519856_1]

Fructose and mannose metabolism
1. Mannose 1 phosphate guanylyltransferase, EC 2.7.7.13
   GTP + H+ + D-Mannose 1-phosphate → GDP-D-mannose + Diphosphate  (cytosol)
   Genes: manB [WP_030523329_1]
2. L-rhamnose transport via proton symport
   H+ [extracellular space] + L-Rhamnose [extracellular space] → H+ [cytosol] + L-Rhamnose [cytosol]
   Genes: NRH01S_RS27895 [WP_051714438_1]

Inositol phosphate metabolism
1. Myo Inositol 1 phosphate synthase, EC 5.5.1.4
   D-Glucose 6-phosphate → 1D-myo-Inositol 1-phosphate  (cytosol)
   Genes: NRH01S_RS20840 [WP_030520972_1] or NRH01S_RS26840 [WP_030524567_1]

1 2 Propanediol Catabolism
1. Methylmalonate-semialdehyde dehydrogenase (propanol), EC 1.2.1.87
   CoA + NAD+ + Propanal ⇌ H+ + NADH + Propanoyl-CoA  (cytosol)
   Genes: NRH01S_RS29250 [WP_030522430_1]

Inositol Metabolism
1. Methylmalonate-semialdehyde dehydrogenase (malonic semialdehyde), EC 1.2.1.27
   CoA + Malonate semialdehyde + NAD+ → Acetyl-CoA + CO2 + NADH  (cytosol)
   Genes: NRH01S_RS29250 [WP_030522430_1]

Sugar Metabolism
1. MOTS
   Maltoheptaose → Maltooligosyltrehalose  (cytosol)
   Genes: treY [WP_051714920_1]
2. MOTH
   H2O + Maltooligosyltrehalose → Maltopentaose + Trehalose  (cytosol)

Nicotinate and nicotinamide metabolism
1. NAPRTase, EC 2.4.2.11
   H+ + Nicotinate + 5-Phospho-alpha-D-ribose 1-diphosphate → Nicotinate D-ribonucleotide + Diphosphate  (cytosol)
   Genes: NRH01S_RS30175 [WP_051715469_1]

Other
1. Ammomnium proton dissociation
   H+ + Ammonia ⇌ Ammonium  (cytosol)
   Genes: none (spontaneous)

NAD Metabolism
1. Nicotinamide ribonucleotide phosphohydrolase, EC 3.1.3.5
   H2O + NMN → Phosphate + N Ribosylnicotinamide C11H15N2O5  (cytosol)

Biomass and maintenance functions
1. Nucleoside-triphosphatase (ATP), EC 3.6.4.9
   ATP + H2O → ADP + H+ + Phosphate  (cytosol)
   Genes: rsgA [WP_030522946_1] or WP_030523379.1 or NRH01S_RS25465 [WP_030524671_1] or dnaK [WP_030524812_1] or WP_036544088.1
2. ATP maintenance requirement, EC 3.6.1.15, 3.6.1.3, 3.6.1.5
   ATP + H2O → ADP + H+ + Phosphate  (cytosol)
   Genes: none (spontaneous)

Nitrite metabolism
1. NTRARz
   Nitrate + Reduced thioredoxin → H2O + Nitrite + Oxidized thioredoxin  (cytosol)
   Genes: NRH01S_RS13235 [WP_030523929_1]

Photorespiration/Glyoxylate Degredation
1. Oxalate decarboxylase, EC 4.1.1.2
   H+ + Oxalate → CO2 + Formate  (cytosol)
   Genes: NRH01S_RS27630 [WP_030525055_1]

Gluconeogenesis
1. Pyruvate dehydrogenase (lipoamide), EC 1.2.4.1
   H+ + Pyruvate + Lipoamide → CO2 + S-Acetyldihydrolipoamide  (cytosol)
   Genes: lpdA [WP_030524646_1] or (NRH01S_RS29305 [WP_030522441_1] and pdhA [WP_051714750_1])
2. Pyruvate dehydrogenase (dihydrolipoamide) reversible, EC 2.3.1.12
   CoA + S-Acetyldihydrolipoamide ⇌ Acetyl-CoA + Dihydrolipoamide  (cytosol)

Respiration
1. Polyphosphate kinase
   ATP + Diphosphate → ADP + Inorganic triphosphate  (cytosol)
   Genes: NRH01S_RS09005 [WP_030521831_1] or NRH01S_RS34085 [WP_030524614_1]
2. Polyphosphate kinase
   ATP + Phosphate → ADP + Diphosphate  (cytosol)
   Genes: NRH01S_RS34085 [WP_030524614_1]

CoA Biosynthesis
1. 4'-Phosphopantothenate:L-cysteine ligase, EC 6.3.2.5
   D-4'-Phosphopantothenate + ATP + L-Cysteine → N-((R)-4-Phosphopantothenoyl)-L-cysteine + AMP + H+ + Diphosphate  (cytosol)
   Genes: coaBC [WP_030521474_1]

Vitamin B6 metabolism
1. Pyridoxine oxidase, EC 1.4.3.5
   O2 + Pyridoxine → Hydrogen peroxide + Pyridoxal  (cytosol)
   Genes: pdxH [WP_030522792_1]

Pyridoxine Metabolism
1. Pyridoxal oxidase, EC 1.4.3.5
   2 Hydrogen peroxide + Pyridoxamine → 2 H2O + Ammonium + 0.5 O2 + Pyridoxal  (cytosol)
   Genes: pdxH [WP_030522792_1]

Nucleotides
1. Sulfate adenylyltransferase, EC 2.7.7.4
   ATP + H+ + Sulfate → Adenosine 5'-phosphosulfate + Diphosphate  (cytosol)
   Genes: cysD [WP_030520572_1] and cysC [WP_030520573_1]

Cofactor Metabolism
1. SHCHCS
   Isochorismate + Succinic semialdehyde → 2-Succinyl-6-hydroxy-2,4-cyclohexadiene-1-carboxylate + Pyruvate  (cytosol)
   Genes: menD [WP_030525623_1]
2. SHCHF2
   Fe2+ + Sirohydrochlorin 2 → 2 H+ + Siroheme  (cytosol)
   Genes: cobA [WP_030521733_1]

Alanine, aspartate and glutamate metabolism
1. Serine-pyruvate aminotransferase, EC 2.6.1.51
   Pyruvate + L-Serine ⇌ L-Alanine + Hydroxypyruvate  (cytosol)

Oxidoreduction of electron transfer metabolites
1. Succinyl-coA reductase (NADPH), EC 1.2.1.76
   H+ + NADPH + Succinyl-CoA ⇌ CoA + NADP+ + Succinic semialdehyde  (cytosol)
   Genes: NRH01S_RS25105 [WP_030522367_1]

Cofactor and Prosthetic Group Metabolism
1. Hydrogen peroxide reductase (thioredoxin), EC 1.11.1.16
   Hydrogen peroxide + Reduced thioredoxin → 2 H2O + Oxidized thioredoxin  (cytosol)
   Genes: NRH01S_RS17625 [WP_030523311_1] or (trxA [WP_030523734_1] and bcp [WP_030525530_1]) or (trxA [WP_030524460_1] and bcp [WP_030525530_1])

Tryptophan metabolism
1. Tryptophan transaminase, EC 2.6.1.27
   2-Oxoglutarate + L-Tryptophan ⇌ L-Glutamate + Indolepyruvate  (cytosol)
   Genes: NRH01S_RS16960 [WP_030524201_1] or yczR [WP_030524784_1]

Xylan Metabolism
1. Exo-xylosidase
   2 H2O + Xylotriose ⇌ 3 D-Xylose  (cytosol)
   Genes: NRH01S_RS03735 [WP_030519856_1]
2. Exo-xylosidase
   H2O + Xylobiose ⇌ 2 D-Xylose  (cytosol)
   Genes: NRH01S_RS03735 [WP_030519856_1]